PpGpp biosynthesis in Brenneria salicis ATCC 15712 = DSM 30166

Class: Purine metabolism. Proteins placed by automatic annotation (unreviewed entries).

Sub-pathway: ppGpp from GDP
Step 1 of 1: guanosine-3',5'-bis(diphosphate) 3'-diphosphatase (EC 3.1.7.2). Genes: DES54_1474 (A0A366HZ26)
  guanosine 3',5'-bis(diphosphate) + H2O = GDP + diphosphate + H(+) [RHEA:14253]

Sub-pathway: ppGpp from GTP
Step 2 of 2: guanosine-5'-triphosphate,3'-diphosphate diphosphatase (EC 3.6.1.40). Genes: gppA (DES54_11265, A0A366I729)
  guanosine 3'-diphosphate 5'-triphosphate + H2O = guanosine 3',5'-bis(diphosphate) + phosphate + H(+) [RHEA:13073]
